myofibrillar myopathy 3
Mus musculus, Rat Genome Database disease ontology annotations

A myofibrillar myopathy that has material basis in heterozygous mutation in the MYOT gene on chromosome 5q31.

Identifier: DOID:0080094
Synonyms: autosomal dominant limb-girdle muscular dystrophy type 1A; autosomal dominant spheroid body myopathy; LGMD1; LGMD 1A; LGMD1A; limb-girdle muscular dystrophy due to myotilin deficiency
Parent terms: is a myofibrillar myopathy; is a autosomal dominant limb-girdle muscular dystrophy
Evidence codes: ISO sequence orthology

Genes annotated directly (2):
- Fars2 (phenylalanine-tRNA synthetase 2, mitochondrial): ISO from ClinVar PMID:25741868
- Myot (myotilin): ISO from OMIM; ISO from CTD PMID:15111675; ISO from ClinVar PMID:28492532
